Organism: Homo sapiens

Components:
1. PZP (Pregnancy zone protein, UniProt P20742)
2. RRN3 (RNA polymerase I-specific transcription initiation factor RRN3, UniProt Q9NYV6)
3. POLR1H (DNA-directed RNA polymerase I subunit RPA12, UniProt Q9P1U0)

hu.MAP: huMAP3_09678.1
Evidence: machine learning method evidence used in automatic assertion (ECO:0008004)

Complex: Predicted complex POLR1H-PZP-RRN3
Complex Portal accession: CPX-23546